Valine, leucine, and isoleucine metabolism in Bacillus gottheilii FJAT 2394
Subsystem of EMBL GEMs Bacillus gottheilii FJAT 2394, a genome-scale metabolic model of Bacillus gottheilii FJAT 2394. It holds 19 reactions and 14 genes.
The model file names no subsystems; reactions are grouped by the subsystem or pathway that their identifiers have in BiGG, VMH, KEGG or MetaCyc, so a group may be only a fragment of its pathway.

1. 3-hydroxyisobutyryl-CoA hydrolase (3HBCOAHL), EC 3.1.2.4
   H2O + (S)-3-Hydroxyisobutyryl-CoA => Coenzyme A + H+ + 3-Hydroxy-2-methylpropanoate  (cytosol)

2. Acetolactate synthase (ACLS), EC 2.2.1.6
   H+ + 2 Pyruvate => (S)-2-Acetolactate + CO2  (cytosol)
   Genes: WP_066443112.1 and WP_066443113.1

3. Ketol-acid reductoisomerase (2,3-dihydroxy-3-methylbutanoate) (KARA1), EC 1.1.1.86
   (R)-2,3-Dihydroxy-3-methylbutanoate + Nicotinamide adenine dinucleotide phosphate <=> (S)-2-Acetolactate + H+ + Nicotinamide adenine dinucleotide phosphate - reduced  (cytosol)
   Genes: WP_066443114.1

4. Acyl CoA dehydrogenase  isobutyryl CoA (ACOADH2), EC 1.3.99.2
   O2 + 2 Isobutyryl-CoA => 2 H2O + 2 2-Methylprop-2-enoyl-CoA  (cytosol)
   Genes: WP_066442754.1 or WP_066443543.1 or WP_066445082.1

5. Dihydroxy-acid dehydratase (2,3-dihydroxy-3-methylbutanoate) (DHAD1), EC 4.2.1.9
   (R)-2,3-Dihydroxy-3-methylbutanoate => 3-Methyl-2-oxobutanoate + H2O  (cytosol)
   Genes: WP_066451604.1

6. 2-isopropylmalate synthase (IPPS), EC 2.3.3.13
   3-Methyl-2-oxobutanoate + Acetyl-CoA + H2O => 3-Carboxy-3-hydroxy-4-methylpentanoate + Coenzyme A + H+  (cytosol)
   Genes: WP_066443115.1

7. 2-isopropylmalate hydratase (IPPMIb), EC 4.2.1.33
   2-Isopropylmaleate + H2O <=> 3-Carboxy-3-hydroxy-4-methylpentanoate  (cytosol)
   Genes: WP_066443117.1 and WP_066443118.1

8. Valine dehydrogenase (VALDHr), EC 1.4.1.23, 1.4.1.9
   H2O + Nicotinamide adenine dinucleotide + L-Valine <=> 3-Methyl-2-oxobutanoate + H+ + Nicotinamide adenine dinucleotide - reduced + Ammonium  (cytosol)
   Genes: WP_066443808.1

9. Valine transaminase (VALTA), EC 2.6.1.6
   2-Oxoglutarate + L-Valine <=> 3-Methyl-2-oxobutanoate + L-Glutamate  (cytosol)
   Genes: WP_066445275.1

10. Isoleucine transaminase (ILETA), EC 2.6.1.42
   2-Oxoglutarate + L-Isoleucine <=> (S)-3-Methyl-2-oxopentanoate + L-Glutamate  (cytosol)
   Genes: WP_066445275.1

11. Leucine transaminase (LEUTA), EC 2.6.1.67
   2-Oxoglutarate + L-Leucine <=> 4-Methyl-2-oxopentanoate + L-Glutamate  (cytosol)
   Genes: WP_066445275.1

12. L leucine dehydrogenase (LLEUDr), EC 1.4.1.9
   H2O + L-Leucine + Nicotinamide adenine dinucleotide <=> 4-Methyl-2-oxopentanoate + H+ + Nicotinamide adenine dinucleotide - reduced + Ammonium  (cytosol)
   Genes: WP_066443808.1

13. 3-isopropylmalate dehydrogenase (IPMD), EC 1.1.1.85
   3-Carboxy-2-hydroxy-4-methylpentanoate + Nicotinamide adenine dinucleotide => 3-Carboxy-4-methyl-2-oxopentanoate + H+ + Nicotinamide adenine dinucleotide - reduced  (cytosol)
   Genes: WP_066443116.1

14. 2-Oxo-4-methyl-3-carboxypentanoate decarboxylation (OMCDC), EC 1.1.1.85
   3-Carboxy-4-methyl-2-oxopentanoate + H+ => 4-Methyl-2-oxopentanoate + CO2  (cytosol)
   Genes: none (spontaneous)

15. 3-isopropylmalate dehydratase (IPPMIa), EC 4.2.1.33
   3-Carboxy-2-hydroxy-4-methylpentanoate <=> 2-Isopropylmaleate + H2O  (cytosol)
   Genes: WP_066443117.1 and WP_066443118.1

16. L-threonine deaminase (THRD_L), EC 4.3.1.19
   L-Threonine => 2-Oxobutanoate + Ammonium  (cytosol)
   Genes: WP_066444476.1

17. 2-aceto-2-hydroxybutanoate synthase (ACHBS), EC 2.2.1.6
   2-Oxobutanoate + H+ + Pyruvate => (S)-2-Aceto-2-hydroxybutanoate + CO2  (cytosol)
   Genes: WP_066443112.1 and WP_066443113.1

18. Ketol-acid reductoisomerase (2-Acetolactate) (KARA2), EC 1.1.1.86
   (S)-2-Aceto-2-hydroxybutanoate + H+ + Nicotinamide adenine dinucleotide phosphate - reduced <=> (R)-2,3-Dihydroxy-3-methylpentanoate + Nicotinamide adenine dinucleotide phosphate  (cytosol)
   Genes: WP_066443114.1

19. Dihydroxy-acid dehydratase (2,3-dihydroxy-3-methylpentanoate) (DHAD2), EC 4.2.1.9
   (R)-2,3-Dihydroxy-3-methylpentanoate => (S)-3-Methyl-2-oxopentanoate + H2O  (cytosol)
   Genes: WP_066451604.1